Organism: Flammeovirga agarivorans. Proteins placed by automatic annotation (unreviewed entries).

Sub-pathway: 7,8-dihydroneopterin triphosphate from GTP
Step 1 of 1: GTP cyclohydrolase I (EC 3.5.4.16). Genes: folE (HGP29_02040, A0A7X8SH03), folE (HGP29_24890, A0A7X8SQF9), folE (HGP29_27030, A0A7X8SR51)
  GTP + H2O = 7,8-dihydroneopterin 3'-triphosphate + formate + H(+) [RHEA:17473]

Pathway: 7,8-dihydroneopterin triphosphate biosynthesis (cofactor biosynthesis) in Flammeovirga agarivorans.
